altered ubiquitin/proteasome degradation pathway
Mus musculus, Rat Genome Database Pathway Ontology annotations

An ubiquitin/proteasome degradation pathway that deviates from what its normal course should be. Aberrations in the pathway have been implicated in a number of diseases. Examples include certain malignancies, disorders of the immune and inflammatory responses and neurodegeneration.

Identifier: PW:0000294
Parent terms: is a ubiquitin/proteasome degradation pathway; is a altered ubiquitin, ubiquitin-like degradation pathway
Evidence codes: ISO sequence orthology

Genes annotated directly (6):
- Ube2n (ubiquitin-conjugating enzyme E2N): ISO PMID:11020223
- Ube2d2b (ubiquitin-conjugating enzyme E2D 2B): ISO PMID:11020223
- Ube2d3 (ubiquitin-conjugating enzyme E2D 3): ISO PMID:11020223
- Ube2g1 (ubiquitin-conjugating enzyme E2G 1): ISO PMID:11020223
- Uba1y (ubiquitin-activating enzyme, Chr Y): ISO PMID:11020223
- Ube2i (ubiquitin-conjugating enzyme E2I): ISO PMID:11020223
